Clusters of the STRING functional association network
Organism: Cupriavidus pauculus

Mixed, incl. Citrate lyase beta subunit-like, and Membrane fusion protein, biotin-lipoyl like domain: CYJ10_23565, CYJ10_23560, CYJ10_23555, CYJ10_23550, GCA_000974605_05114, CYJ10_23545, CYJ10_23540, CYJ10_23535
Mostly uncharacterized, incl. Von Willebrand factor (vWF) type A domain, and Potassium ion transport: CYJ10_28225, CYJ10_28220, GCA_000974605_00604, GCA_000974605_00605, CYJ10_28205, GCA_000974605_00607, CYJ10_28145, CYJ10_28230, CYJ10_28235, CYJ10_28240, CYJ10_28245, CYJ10_04060, CYJ10_04065, GCA_000974605_01866, GCA_000974605_01867, GCA_000974605_01999, CYJ10_25645, GCA_000974605_02975, GCA_000974605_03573, GCA_000974605_03574, CYJ10_31255, CYJ10_10170, GCA_000974605_04793, GCA_000974605_04794, GCA_000974605_04804, ppk2-2, GCA_000974605_04807, CYJ10_10090, GCA_000974605_04809, CYJ10_10080, GCA_000974605_04811, GCA_000974605_04812, GCA_000974605_04822, GCA_000974605_04823, aspT, CYJ10_18125, CYJ10_05560, CYJ10_03230, CYJ10_03235, GCA_000974605_04956, GCA_000974605_05193, GCA_000974605_05194, CYJ10_16565, GCA_000974605_05293, GCA_000974605_05294, GCA_000974605_05295, GCA_000974605_05326, GCA_000974605_05327, CYJ10_08695, CYJ10_08690, GCA_000974605_05330, CYJ10_08680, GCA_000974605_05506, CYJ10_22785, CYJ10_22780, CYJ10_07185, GCA_000974605_06104, aspT-2, GCA_000974605_06106, GCA_000974605_06107
Mostly uncharacterized, incl. Predicted Permease Membrane Region, and Protein of unknown function (DUF2950): CYJ10_04060, CYJ10_04065, GCA_000974605_01866, GCA_000974605_01867, GCA_000974605_03573, GCA_000974605_03574, CYJ10_31255, CYJ10_10170, GCA_000974605_04793, GCA_000974605_04794, GCA_000974605_04804, ppk2-2, GCA_000974605_04807, CYJ10_10090, GCA_000974605_04809, CYJ10_10080, GCA_000974605_04811, GCA_000974605_04812, GCA_000974605_04822, GCA_000974605_04823, aspT, CYJ10_18125, CYJ10_05560, CYJ10_03230, CYJ10_03235, GCA_000974605_04956, GCA_000974605_05193, GCA_000974605_05194, CYJ10_16565, CYJ10_07185, GCA_000974605_06104, aspT-2, GCA_000974605_06106, GCA_000974605_06107
Mostly uncharacterized, incl. Protein of unknown function (DUF2950), and Protein of unknown function (DUF3300): CYJ10_04060, CYJ10_04065, GCA_000974605_01866, GCA_000974605_01867, GCA_000974605_03573, GCA_000974605_03574, CYJ10_31255, CYJ10_10170, GCA_000974605_04793, GCA_000974605_04794, GCA_000974605_04804, ppk2-2, GCA_000974605_04807, CYJ10_10090, GCA_000974605_04809, CYJ10_10080, GCA_000974605_04811, GCA_000974605_04812, CYJ10_03230, CYJ10_03235, GCA_000974605_04956
Mixed, incl. Protein of unknown function (DUF2950), and Protein of unknown function (DUF3300): CYJ10_04060, CYJ10_04065, GCA_000974605_03573, GCA_000974605_03574, CYJ10_31255, CYJ10_10170, GCA_000974605_04793, GCA_000974605_04794, GCA_000974605_04804, ppk2-2, GCA_000974605_04807, CYJ10_10090, GCA_000974605_04809, CYJ10_10080, GCA_000974605_04811, GCA_000974605_04812
Mixed, incl. Protein of unknown function (DUF2950), and Protein of unknown function (DUF3300): GCA_000974605_03573, GCA_000974605_03574, CYJ10_31255, CYJ10_10170, GCA_000974605_04793, GCA_000974605_04794, GCA_000974605_04804
Mixed, incl. Cation efflux system protein CusB, domain 1, and Ion channel: GCA_000974605_04807, CYJ10_10090, GCA_000974605_04809, CYJ10_10080, GCA_000974605_04811, GCA_000974605_04812
Mixed, incl. Prolyl oligopeptidase family, and Ysc84 actin-binding domain: GCA_000974605_01866, GCA_000974605_01867, CYJ10_03230, CYJ10_03235, GCA_000974605_04956
Mixed, incl. Predicted Permease Membrane Region, and Alkaline phosphatase PhoX: GCA_000974605_04822, GCA_000974605_04823, aspT, CYJ10_18125, CYJ10_05560, GCA_000974605_05193, GCA_000974605_05194, CYJ10_16565, CYJ10_07185, GCA_000974605_06104, aspT-2, GCA_000974605_06106, GCA_000974605_06107
Mixed, incl. YidE/YbjL duplication, and Peptidase M48: CYJ10_07185, GCA_000974605_06104, aspT-2, GCA_000974605_06106, GCA_000974605_06107
Mixed, incl. TrkA-C domain, and Alkaline phosphatase PhoX: GCA_000974605_04822, GCA_000974605_04823, aspT, CYJ10_18125, CYJ10_05560
Mixed, incl. Von Willebrand factor (vWF) type A domain, and Protein of unknown function (DUF1214): CYJ10_28225, CYJ10_28220, GCA_000974605_00604, GCA_000974605_00605, CYJ10_28205, GCA_000974605_00607, CYJ10_28145, CYJ10_28230, CYJ10_28235, CYJ10_28240, CYJ10_28245, GCA_000974605_01999, CYJ10_25645, GCA_000974605_02975, GCA_000974605_05293, GCA_000974605_05294, GCA_000974605_05295, GCA_000974605_05326, GCA_000974605_05327, CYJ10_08695, CYJ10_08690, GCA_000974605_05330, CYJ10_08680, GCA_000974605_05506, CYJ10_22785, CYJ10_22780
Mixed, incl. Protein of unknown function (DUF1214), and Von Willebrand factor (vWF) type A domain: CYJ10_28225, CYJ10_28220, GCA_000974605_00604, GCA_000974605_00605, CYJ10_28205, GCA_000974605_00607, CYJ10_28145, CYJ10_28230, CYJ10_28235, CYJ10_28240, CYJ10_28245, GCA_000974605_01999, CYJ10_25645, GCA_000974605_02975, GCA_000974605_05293, GCA_000974605_05294, GCA_000974605_05295, GCA_000974605_05506, CYJ10_22785, CYJ10_22780
Mixed, incl. Protein of unknown function (DUF1214), and Von Willebrand factor (vWF) type A domain: CYJ10_28225, CYJ10_28220, GCA_000974605_00604, GCA_000974605_00605, CYJ10_28205, GCA_000974605_00607, CYJ10_28145, CYJ10_28230, GCA_000974605_01999, CYJ10_25645, GCA_000974605_02975, GCA_000974605_05293, GCA_000974605_05294, GCA_000974605_05295
Mixed, incl. Von Willebrand factor (vWF) type A domain, and Sulfatase, N-terminal: CYJ10_28225, CYJ10_28220, GCA_000974605_00604, GCA_000974605_00605, CYJ10_28205, GCA_000974605_00607, CYJ10_28230
Aerotolerance regulator N-terminal, and ATPase, AAA-3: GCA_000974605_05327, CYJ10_08695, CYJ10_08690, GCA_000974605_05330, CYJ10_08680
Oxidoreductase activity, acting on a sulfur group of donors, disulfide as acceptor, and Redoxin: msrA, CYJ10_14125, msrB, msrA-2, msrB-2, CYJ10_06410
Mixed, incl. SLC26A/SulP transporter, and L-lactate dehydrogenase activity: CYJ10_26060, CYJ10_16460, GCA_000974605_03950, CYJ10_03955, CYJ10_03960, CYJ10_02780
Mixed, incl. Chromosome segregation, and Pfam phage integrase family: GCA_000974605_00010, GCA_000974605_00039, GCA_000974605_00040, GCA_000974605_00308, GCA_000974605_00344, GCA_000974605_00452, xerC, CYJ10_01340, GCA_000974605_00721, GCA_000974605_00722, GCA_000974605_00746, GCA_000974605_00747, GCA_000974605_00748, GCA_000974605_00808, GCA_000974605_00809, GCA_000974605_00823, GCA_000974605_00824, GCA_000974605_00844, CYJ10_24570, GCA_000974605_01835, GCA_000974605_01836, GCA_000974605_01851, GCA_000974605_02192, GCA_000974605_02214, CYJ10_03730, CYJ10_03725, CYJ10_03715, xerD, GCA_000974605_02366, GCA_000974605_02478, GCA_000974605_02479, GCA_000974605_02495, GCA_000974605_02610, GCA_000974605_02981, CYJ10_04390, GCA_000974605_03390, CYJ10_13785, GCA_000974605_03745, mprA, GCA_000974605_04559, CYJ10_22085, CYJ10_22090, GCA_000974605_05346, CYJ10_00500, CYJ10_00495, GCA_000974605_05825, GCA_000974605_05966
Mixed, incl. Chromosome segregation, and Collagen triple helix repeat (20 copies): GCA_000974605_00344, GCA_000974605_00452, xerC, CYJ10_01340, GCA_000974605_00808, GCA_000974605_00809, GCA_000974605_01835, GCA_000974605_01836, CYJ10_03730, CYJ10_03725, CYJ10_03715, xerD, GCA_000974605_02366, GCA_000974605_02495, GCA_000974605_02981, CYJ10_04390, GCA_000974605_03390, CYJ10_13785, GCA_000974605_03745, mprA, GCA_000974605_04559, CYJ10_22085, CYJ10_22090, GCA_000974605_05346, CYJ10_00500, CYJ10_00495, GCA_000974605_05825
Mixed, incl. Chromosome segregation, and Collagen triple helix repeat (20 copies): GCA_000974605_00344, GCA_000974605_00452, xerC, CYJ10_01340, GCA_000974605_00808, GCA_000974605_00809, GCA_000974605_01835, GCA_000974605_01836, GCA_000974605_02495, GCA_000974605_02981, CYJ10_04390, GCA_000974605_03390, CYJ10_13785, GCA_000974605_03745, mprA, GCA_000974605_04559, CYJ10_22085, CYJ10_22090, GCA_000974605_05346, CYJ10_00500, CYJ10_00495, GCA_000974605_05825
Mixed, incl. ParB-like nuclease domain, and AAA domain: GCA_000974605_00344, xerC, CYJ10_01340, GCA_000974605_01835, GCA_000974605_01836, GCA_000974605_02495, GCA_000974605_02981, CYJ10_22085, CYJ10_22090, CYJ10_00500, CYJ10_00495
Mixed, incl. ParB/Sulfiredoxin, and AAA domain: GCA_000974605_02495, GCA_000974605_02981, CYJ10_22085, CYJ10_22090, CYJ10_00500, CYJ10_00495
Mixed, incl. Collagen triple helix repeat (20 copies), and This domain directs oriented DNA translocation and forms a winged helix structure. Mutated proteins with substitutions in the FtsK gamma DNA-recognition helix are impaired in DNA binding.: CYJ10_04390, GCA_000974605_03390, CYJ10_13785, GCA_000974605_03745, mprA, GCA_000974605_05346, GCA_000974605_05825
Mixed, incl. DNA integration, and Chalcone isomerase-like: CYJ10_03730, CYJ10_03725, CYJ10_03715, xerD, GCA_000974605_02366
Mixed, incl. Pfam phage integrase family, and DEDD transposase family: GCA_000974605_00010, GCA_000974605_00039, GCA_000974605_00040, GCA_000974605_00308, GCA_000974605_00721, GCA_000974605_00722, GCA_000974605_00746, GCA_000974605_00747, GCA_000974605_00748, GCA_000974605_00823, GCA_000974605_00824, GCA_000974605_00844, CYJ10_24570, GCA_000974605_01851, GCA_000974605_02192, GCA_000974605_02214, GCA_000974605_02478, GCA_000974605_02479, GCA_000974605_02610, GCA_000974605_05966
Mixed, incl. Pfam phage integrase family, and DEDD transposase family: GCA_000974605_00010, GCA_000974605_00039, GCA_000974605_00040, GCA_000974605_00746, GCA_000974605_00747, GCA_000974605_00748, GCA_000974605_00823, GCA_000974605_00824, GCA_000974605_00844, CYJ10_24570, GCA_000974605_01851, GCA_000974605_02192, GCA_000974605_02214
Mixed, incl. HUH transposase Y2 type, and Bacterial DNA-binding protein: GCA_000974605_00039, GCA_000974605_00040, GCA_000974605_00823, GCA_000974605_00824, CYJ10_24570, GCA_000974605_01851
Mixed, incl. protein-DNA covalent cross-linking, and Domain of unknown function (DUF932): GCA_000974605_00308, GCA_000974605_00721, GCA_000974605_00722, GCA_000974605_02478, GCA_000974605_02479, GCA_000974605_02610, GCA_000974605_05966
Mostly uncharacterized, incl. Cyclopropane-fatty-acyl-phospholipid synthase activity, and Ubiquitin-like modifier activating enzyme activity: CYJ10_14110, GCA_000974605_01252, GCA_000974605_01253, GCA_000974605_02489, GCA_000974605_02491, GCA_000974605_02492, GCA_000974605_02493, GCA_000974605_02494, GCA_000974605_02496, CYJ10_08080, CYJ10_08090, CYJ10_08095, pdxH, CYJ10_08110, CYJ10_08115, GCA_000974605_03973, GCA_000974605_03974, GCA_000974605_05079, GCA_000974605_05080, GCA_000974605_05081, GCA_000974605_05082, GCA_000974605_05083, GCA_000974605_05084, GCA_000974605_05085, GCA_000974605_05086, GCA_000974605_05087, GCA_000974605_05088, GCA_000974605_05089
Mixed, incl. Cyclopropane-fatty-acyl-phospholipid synthase activity, and FMN-binding split barrel: CYJ10_14110, GCA_000974605_01252, GCA_000974605_01253, CYJ10_08080, CYJ10_08090, CYJ10_08095, pdxH, CYJ10_08110, CYJ10_08115, GCA_000974605_05079, GCA_000974605_05080, GCA_000974605_05081, GCA_000974605_05082, GCA_000974605_05083, GCA_000974605_05084, GCA_000974605_05085, GCA_000974605_05086, GCA_000974605_05087, GCA_000974605_05088, GCA_000974605_05089
Mostly uncharacterized, incl. Chalcone isomerase-like, and MFS/sugar transport protein: GCA_000974605_05079, GCA_000974605_05080, GCA_000974605_05081, GCA_000974605_05082, GCA_000974605_05083, GCA_000974605_05084, GCA_000974605_05085, GCA_000974605_05086, GCA_000974605_05087, GCA_000974605_05088, GCA_000974605_05089
Mixed, incl. Chalcone isomerase-like, and MFS/sugar transport protein: GCA_000974605_05081, GCA_000974605_05082, GCA_000974605_05083, GCA_000974605_05084, GCA_000974605_05085
Mixed, incl. UPF0759 superfamily, and ThiF/MoeB/HesA family: CYJ10_14110, CYJ10_08080, CYJ10_08090, CYJ10_08095, pdxH, CYJ10_08110, CYJ10_08115
Mixed, incl. ThiF family: GCA_000974605_02489, GCA_000974605_02491, GCA_000974605_02492, GCA_000974605_02493, GCA_000974605_02494
Thioredoxin, and Response to superoxide: TrxA, CYJ10_00760, CYJ10_19745, trxB, trxA
Mixed, incl. Helix_turn_helix ASNC type, and NAD-dependent protein deacetylase activity: GCA_000974605_00345, GCA_000974605_00346, GCA_000974605_00347, CYJ10_28000, CYJ10_27995, CYJ10_27990, GCA_000974605_01149, CYJ10_04075, CYJ10_00645, CYJ10_00640, CYJ10_00635, pbpC, CYJ10_08075, CYJ10_14190, GCA_000974605_05100, GCA_000974605_05101, GCA_000974605_05102, GCA_000974605_05103, CYJ10_23645, CYJ10_23640, CYJ10_09270, GCA_000974605_05160, CYJ10_09260, CYJ10_09255, CYJ10_09250, CYJ10_09240, GCA_000974605_05540, GCA_000974605_05541, CYJ10_22565, CYJ10_04850, GCA_000974605_05859, GCA_000974605_05860, GCA_000974605_05861, CYJ10_05640
Mixed, incl. Helix_turn_helix ASNC type, and NAD-dependent protein deacetylase activity: GCA_000974605_00345, GCA_000974605_00346, GCA_000974605_00347, CYJ10_28000, CYJ10_27995, CYJ10_27990, GCA_000974605_01149, CYJ10_04075, CYJ10_08075, GCA_000974605_05100, GCA_000974605_05101, GCA_000974605_05102, GCA_000974605_05103, CYJ10_23645, CYJ10_23640, GCA_000974605_05540, GCA_000974605_05541, CYJ10_22565, CYJ10_04850, GCA_000974605_05859, GCA_000974605_05860, GCA_000974605_05861, CYJ10_05640
Helix_turn_helix ASNC type, and NAD-dependent protein deacetylase activity: GCA_000974605_00345, GCA_000974605_00346, GCA_000974605_00347, CYJ10_28000, CYJ10_27995, CYJ10_27990, CYJ10_04075, CYJ10_08075, GCA_000974605_05540, GCA_000974605_05541, CYJ10_22565, CYJ10_04850, CYJ10_05640
Transcription regulator AsnC-like: CYJ10_27990, CYJ10_04075, CYJ10_08075, CYJ10_04850, CYJ10_05640
